Glycogen biosynthesis in Hydrocarboniphaga effusa AP103

Class: Glycan biosynthesis. Proteins placed by automatic annotation (unreviewed entries).

Member: glucose-1-phosphate adenylyltransferase (EC 2.7.7.27). Genes: glgC (WQQ_29060, I7ZBR4)
  alpha-D-glucose 1-phosphate + ATP + H(+) = ADP-alpha-D-glucose + diphosphate [RHEA:12120]
Member: starch synthase (EC 2.4.1.21). Genes: glgA (WQQ_32700, I8T7G5)
  [(1->4)-alpha-D-glucosyl](n) + ADP-alpha-D-glucose = [(1->4)-alpha-D-glucosyl](n+1) + ADP + H(+) [RHEA:18189]
Other members. Genes: glgB (WQQ_32710, I7ZCS4), glgB (WQQ_21690, I7ZJW2)
